2763658.3 (emmamglass/ProbioticsAndWomensHealth): Starch and sucrose metabolism
Organism: Ligaoa zhengdingensis
10 reactions and 20 genes.
The model file names no subsystems; reactions are grouped by the subsystem or pathway that their identifiers have in BiGG, VMH, KEGG or MetaCyc, so a group may be only a fragment of its pathway.
The model names genes by KEGG entries, such as fpra:CG447_00560. These are probably homologs, not this organism's own genes.

- Amylose + Glucose-1-phosphate <=> Starch + Phosphate in the cytosol. 1,4-alpha-D-Glucan:orthophosphate alpha-D-glucosyltransferase (EC 2.4.1.1), encoded by fpra:CG447_00560 or crs:FQB35_03495 or rch:RUM_23270 or eha:Ethha_2589 or theu:HPC62_18380.
- Maltose + H2O <=> 2 ALPHA-D-GLUCOSE in the cytosol. maltose glucohydrolase (EC 3.2.1.20), encoded by sur:STAUR_1514 or cfus:CYFUS_002241 or rul:UC8_00330.
- H2O + Sucrose <=> FRUCTOSE + ALPHA-D-GLUCOSE in the cytosol. R06088 (EC 3.2.1.20, 3.2.1.26, 3.2.1.48), encoded by sur:STAUR_1514 or cfus:CYFUS_002241 or rul:UC8_00330.
- Brachiose + H2O <=> beta-D-Glucose + ALPHA-D-GLUCOSE in the cytosol. Isomaltose 6-alpha-D-glucanohydrolase (EC 3.2.1.10), encoded by bhan:CGC63_12385.
- Glucose-1-phosphate + beta-D-Glucose => beta-Cellobiose + Phosphate in the cytosol. Cellobiose:Phosphate Alpha-D-Glucosyltransferase (EC 2.4.1.20), encoded by sfh:SFHH103_00625.
- CELB + H2O <=> 2 beta-D-Glucose in the cytosol. Cellobiose Glucohydrolase (EC 3.2.1.21), encoded by ppn:Palpr_1634 or noa:BKM31_32915 or cai:Caci_3493 or paeh:H70357_23835 or lxy:O159_27230 or scu:SCE1572_31615.
- ATP + FRUCTOSE <=> ADP + H+ + 6-O-phosphonato-beta-D-fructofuranose in the cytosol. Hexokinase (EC 2.7.1.1, 2.7.1.4), encoded by rim:ROI_33930.
- D-Glucoside + H2O <=> ROH + D-Glucose in the cytosol. D-Glucoside glucohydrolase (EC 3.2.1.21), encoded by ppn:Palpr_1634 or noa:BKM31_32915 or cai:Caci_3493 or paeh:H70357_23835 or lxy:O159_27230 or scu:SCE1572_31615.
- ATP + Glucose-1-phosphate => ADPglucose + PPi in the cytosol. Adenosine Diphosphate Glucose Pyrophosphorylase (EC 2.7.7.27), encoded by capr:EQM14_05080 or ral:Rumal_0250.
- beta-D-Glucose 1-phosphate <=> beta-D-Glucose 6-phosphate in the cytosol. beta-D-Glucose 1-phosphate 1,6-phosphomutase (EC 5.4.2.6), encoded by str:Sterm_2682.

Genes: fpra:CG447_00560, crs:FQB35_03495, rch:RUM_23270, eha:Ethha_2589, theu:HPC62_18380, sfh:SFHH103_00625, sur:STAUR_1514, cfus:CYFUS_002241, rul:UC8_00330, ppn:Palpr_1634, noa:BKM31_32915, cai:Caci_3493, paeh:H70357_23835, lxy:O159_27230, scu:SCE1572_31615, capr:EQM14_05080, ral:Rumal_0250, str:Sterm_2682, bhan:CGC63_12385, rim:ROI_33930